D-Amino acid metabolism - Botrytis cinerea (gray mold)
KEGG pathway bfu00470
Organism: Botrytis cinerea (gray mold) (Eukaryotes > Fungi > Ascomycetes > Leotiomycetes)
Derived from the reference map by orthology, which does not show that the pathway is active here.
Class: Metabolism > Metabolism of other amino acids

Reactions:
  cis-4-Hydroxy-D-proline => 1-Pyrroline-4-hydroxy-2-carboxylate. cis-4-Hydroxy-D-proline + Oxygen <=> 1-Pyrroline-4-hydroxy-2-carboxylate + Hydrogen peroxide (R04221, EC 1.4.3.3). Catalysed by D-amino-acid oxidase: Bcdao3 (BCIN_13g00810), Bcdao1 (BCIN_12g04240).
  D-Arginine => D-Ornithine. D-Arginine + H2O <=> D-Ornithine + Urea (R02458, EC 3.5.3.10). Catalysed by guanidinobutyrase / D-arginase: BCIN_13g00080, BCIN_09g04320, BCIN_14g01390.
  D-Ornithine => 5-Amino-2-oxopentanoic acid. D-Ornithine + H2O + Oxygen <=> 5-Amino-2-oxopentanoic acid + Ammonia + Hydrogen peroxide (R02457, EC 1.4.3.3). Catalysed by D-amino-acid oxidase: Bcdao3, Bcdao1.
  D-Arginine => 5-Guanidino-2-oxopentanoate. D-Arginine + H2O + Oxygen <=> 5-Guanidino-2-oxopentanoate + Ammonia + Hydrogen peroxide (R02923, EC 1.4.3.3). Catalysed by D-amino-acid oxidase: Bcdao3, Bcdao1.
  D-Serine <=> Pyruvate. D-Serine <=> Pyruvate + Ammonia (R00221, EC 4.3.1.18). Catalysed by D-serine ammonia-lyase: Bcdsd1 (BCIN_05g04050).
  D-Proline => 1-Pyrroline-2-carboxylate. D-Proline + Oxygen <=> 1-Pyrroline-2-carboxylate + Hydrogen peroxide (R02894, EC 1.4.3.3). Catalysed by D-amino-acid oxidase: Bcdao3, Bcdao1.
